Organism: Wallemia hederae. Proteins placed by automatic annotation (unreviewed entries).

Sub-pathway: L-leucine from 3-methyl-2-oxobutanoate
Step 2 of 4: 3-isopropylmalate dehydratase (EC 4.2.1.33). Genes: E3P99_03669 (A0A4T0FGI2)
  (2R,3S)-3-isopropylmalate = (2S)-2-isopropylmalate [RHEA:32287]

Pathway: L-leucine biosynthesis (amino-acid biosynthesis) in Wallemia hederae.
